Pathway: Carbon fixation in photosynthetic organisms - Treponema paraluiscuniculi Cuniculi A
KEGG pathway tpl00710
Organism: Treponema paraluiscuniculi Cuniculi A (Prokaryotes > Bacteria > Spirochaetota > Treponema)
Derived from the reference map by orthology, which does not show that the pathway is active here.
Class: Metabolism > Energy metabolism

Reductive pentose phosphate cycle (Calvin cycle) (module M00165, partly present):
(1) CO2 + D-Ribulose 1,5-bisphosphate => 3-Phospho-D-glycerate. Reaction R00024. No gene is listed for this step.
(2) 3-Phospho-D-glycerate => 3-Phospho-D-glyceroyl phosphate. ATP + 3-Phospho-D-glycerate <=> ADP + 3-Phospho-D-glyceroyl phosphate (R01512, EC 2.7.2.3). Catalysed by phosphoglycerate kinase: pgk (TPCCA_0538).
(3) 3-Phospho-D-glyceroyl phosphate => D-Glyceraldehyde 3-phosphate. D-Glyceraldehyde 3-phosphate + Orthophosphate + NAD+ <=> 3-Phospho-D-glyceroyl phosphate + NADH + H+ (R01061, EC 1.2.1.12). Catalysed by glyceraldehyde 3-phosphate dehydrogenase (phosphorylating): gap (TPCCA_0844).
(4) D-Glyceraldehyde 3-phosphate <=> Glycerone phosphate (R01015, EC 5.3.1.1). Catalysed by triosephosphate isomerase (TIM): tpiA (TPCCA_0537).
(5) D-Glyceraldehyde 3-phosphate + Glycerone phosphate => D-Fructose 1,6-bisphosphate. D-Fructose 1,6-bisphosphate <=> Glycerone phosphate + D-Glyceraldehyde 3-phosphate (R01068, EC 4.1.2.13). Catalysed by fructose-bisphosphate aldolase, class II: fbaB (TPCCA_0662).
(6) D-Fructose 1,6-bisphosphate => D-Fructose 6-phosphate. Reaction R00762. No gene is listed for this step.
(7) D-Fructose 6-phosphate + D-Glyceraldehyde 3-phosphate <=> D-Erythrose 4-phosphate + D-Xylulose 5-phosphate (R01067, EC 2.2.1.1). Catalysed by transketolase: tktA (TPCCA_0560).
(8) D-Erythrose 4-phosphate + Glycerone phosphate => Sedoheptulose 1,7-bisphosphate. Sedoheptulose 1,7-bisphosphate <=> Glycerone phosphate + D-Erythrose 4-phosphate (R01829, EC 4.1.2.13). Catalysed by fructose-bisphosphate aldolase, class II: fbaB.
(9) From the product of step 7: D-Erythrose 4-phosphate + D-Fructose 6-phosphate => Sedoheptulose 7-phosphate + D-Glyceraldehyde 3-phosphate. Reaction R08575. No gene is listed for this step.
(10) From the product of step 8: Sedoheptulose 1,7-bisphosphate => Sedoheptulose 7-phosphate. Reaction R01845. No gene is listed for this step.
(11) Sedoheptulose 7-phosphate + D-Glyceraldehyde 3-phosphate <=> D-Ribose 5-phosphate + D-Xylulose 5-phosphate (R01641, EC 2.2.1.1). Catalysed by transketolase: tktA.
(12) D-Ribose 5-phosphate <=> D-Ribulose 5-phosphate (R01056, EC 5.3.1.6). Catalysed by ribose 5-phosphate isomerase A: rpiA (TPCCA_0616).
(13) From the product of step 11: D-Xylulose 5-phosphate => D-Ribulose 5-phosphate. D-Ribulose 5-phosphate <=> D-Xylulose 5-phosphate (R01529, EC 5.1.3.1). Catalysed by ribulose-phosphate 3-epimerase: rpe (TPCCA_0945).
(14) D-Ribulose 5-phosphate => D-Ribulose 1,5-bisphosphate. Reaction R01523. No gene is listed for this step.

Further reactions:
- Pyruvate => Phosphoenolpyruvate. ATP + Pyruvate + Orthophosphate <=> AMP + Phosphoenolpyruvate + Diphosphate (R00206, EC 2.7.9.1). Catalysed by pyruvate, orthophosphate dikinase: ppdK (TPCCA_0746).
